A KEGG organism pathway
Organism: Pediococcus damnosus (Prokaryotes > Bacteria > Bacilli > Pediococcus)
Projected from a reference pathway through KEGG orthologs, so not all of it need apply to this organism.
Only part of this genome's gene assignments is listed here.

[Genes]
ADU72_2037: Alpha-mannosidase [K01191; EC 3.2.1.24]

Name of this pathway: Other glycan degradation - Pediococcus damnosus
KEGG pathway pdm00511
Class: Metabolism > Glycan biosynthesis and metabolism
